Histidine metabolism in unclassified Oscillibacter (metagenomic species pangenome msp_1312)
Subsystem of Gut microbiome atlas model msp_1312, a genome-scale metabolic model of unclassified Oscillibacter (metagenomic species pangenome msp_1312). It holds 6 reactions.
The model file names no subsystems; reactions are grouped by the subsystem or pathway that their identifiers have in BiGG, VMH, KEGG or MetaCyc, so a group may be only a fragment of its pathway.

- ATP + PRPP => PPi + Phosphoribosyl-ATP in the cytosol. 1-(5-Phospho-D-ribosyl)-ATP:pyrophosphate phosphoribosyl-transferase (EC 2.4.2.17), no gene assigned.
- H2O + Phosphoribosyl-ATP => PPi + Phosphoribosyl-AMP in the cytosol. Phosphoribosyl-ATP pyrophosphohydrolase (EC 3.6.1.31), no gene assigned.
- H2O + Phosphoribosyl-AMP <=> phosphoribosylformiminoaicar-phosphate in the cytosol. 1-(5-phospho-D-ribosyl)-AMP 1,6-hydrolase (EC 3.5.4.19), no gene assigned.
- H2O + L-histidinol-phosphate => Phosphate + H+ + L-Histidinol in the cytosol. L-Histidinol-phosphate phosphohydrolase (EC 3.1.3.15), no gene assigned.
- 2-Oxoglutarate + L-histidinol-phosphate <=> L-Glutamate + imidazole acetol-phosphate in the cytosol. 5-Amino-2-oxopentanoate:2-oxoglutarate aminotransferase (EC 2.6.1.9), no gene assigned.
- D-erythro-imidazol-glycerol-phosphate => H2O + imidazole acetol-phosphate in the cytosol. D-erythro-1-(Imidazol-4-yl)glycerol 3-phosphate hydro-lyase (EC 4.2.1.19), no gene assigned.